Aminoacyl-tRNA biosynthesis - Vibrio tarriae
KEGG pathway vti00970
Organism: Vibrio tarriae (Prokaryotes > Bacteria > other Gammaproteobacteria > Vibrio)
The steps and any description are KEGG's general ones. This genome's genes are matched to them by orthology.
Only part of this genome's gene assignments is listed here.
Class: Genetic Information Processing > Translation

[Reactions]
L-Tyrosine => L-Tyrosyl-tRNA(Tyr). ATP + L-Tyrosine + tRNA(Tyr) <=> AMP + Diphosphate + L-Tyrosyl-tRNA(Tyr) (R02918, EC 6.1.1.1). Catalysed by tyrosyl-tRNA synthetase: CEQ48_15715.
L-Alanine => L-Alanyl-tRNA. ATP + L-Alanine + tRNA(Ala) <=> AMP + Diphosphate + L-Alanyl-tRNA (R03038, EC 6.1.1.7). Catalysed by alanyl-tRNA synthetase: CEQ48_15050, CEQ48_16145.
L-Arginine => L-Arginyl-tRNA(Arg). ATP + L-Arginine + tRNA(Arg) <=> AMP + Diphosphate + L-Arginyl-tRNA(Arg) (R03646, EC 6.1.1.19). Catalysed by arginyl-tRNA synthetase: CEQ48_08590.
L-Asparagine => L-Asparaginyl-tRNA(Asn). ATP + L-Asparagine + tRNA(Asn) <=> AMP + Diphosphate + L-Asparaginyl-tRNA(Asn) (R03648, EC 6.1.1.22). Catalysed by asparaginyl-tRNA synthetase: CEQ48_12240.
L-Cysteine => L-Cysteinyl-tRNA(Cys). ATP + L-Cysteine + tRNA(Cys) <=> AMP + Diphosphate + L-Cysteinyl-tRNA(Cys) (R03650, EC 6.1.1.16). Catalysed by cysteinyl-tRNA synthetase: cysS (CEQ48_09780).
L-Glutamine => Glutaminyl-tRNA. ATP + L-Glutamine + tRNA(Gln) <=> AMP + Diphosphate + Glutaminyl-tRNA (R03652, EC 6.1.1.18). Catalysed by glutaminyl-tRNA synthetase: CEQ48_13925.
Glycine => Glycyl-tRNA(Gly). ATP + Glycine + tRNA(Gly) <=> AMP + Diphosphate + Glycyl-tRNA(Gly) (R03654, EC 6.1.1.14). Catalysed by glycyl-tRNA synthetase alpha chain: glyQ (CEQ48_18750); glycyl-tRNA synthetase beta chain: CEQ48_18745.
L-Histidine => L-Histidyl-tRNA(His). ATP + L-Histidine + tRNA(His) <=> AMP + Diphosphate + L-Histidyl-tRNA(His) (R03655, EC 6.1.1.21). Catalysed by histidyl-tRNA synthetase: CEQ48_15070.
L-Isoleucine => L-Isoleucyl-tRNA(Ile). ATP + L-Isoleucine + tRNA(Ile) <=> AMP + Diphosphate + L-Isoleucyl-tRNA(Ile) (R03656, EC 6.1.1.5). Catalysed by isoleucyl-tRNA synthetase: CEQ48_15455.
L-Leucine => L-Leucyl-tRNA. ATP + L-Leucine + tRNA(Leu) <=> AMP + Diphosphate + L-Leucyl-tRNA (R03657, EC 6.1.1.4). Catalysed by leucyl-tRNA synthetase: leuS (CEQ48_14120).
L-Lysine => L-Lysyl-tRNA. ATP + L-Lysine + tRNA(Lys) <=> AMP + Diphosphate + L-Lysyl-tRNA (R03658, EC 6.1.1.6). Catalysed by lysyl-tRNA synthetase, class II: lysS (CEQ48_15535).
L-Methionine => L-Methionyl-tRNA. ATP + L-Methionine + tRNA(Met) <=> AMP + Diphosphate + L-Methionyl-tRNA (R03659, EC 6.1.1.10). Catalysed by methionyl-tRNA synthetase: metG (CEQ48_13735).
L-Methionyl-tRNA + 10-Formyltetrahydrofolate <=> Tetrahydrofolate + N-Formylmethionyl-tRNA (R03940, EC 2.1.2.9). Catalysed by methionyl-tRNA formyltransferase: CEQ48_18875.
L-Phenylalanine => L-Phenylalanyl-tRNA(Phe). ATP + L-Phenylalanine + tRNA(Phe) <=> AMP + Diphosphate + L-Phenylalanyl-tRNA(Phe) (R03660, EC 6.1.1.20). Catalysed by phenylalanyl-tRNA synthetase alpha chain: CEQ48_12660; phenylalanyl-tRNA synthetase beta chain: CEQ48_12655.
L-Proline => L-Prolyl-tRNA(Pro). ATP + L-Proline + tRNA(Pro) <=> AMP + Diphosphate + L-Prolyl-tRNA(Pro) (R03661, EC 6.1.1.15). Catalysed by prolyl-tRNA synthetase: CEQ48_14530.
L-Serine => L-Seryl-tRNA(Ser). ATP + L-Serine + tRNA(Ser) <=> AMP + Diphosphate + L-Seryl-tRNA(Ser) (R03662, EC 6.1.1.11). Catalysed by seryl-tRNA synthetase: CEQ48_13210.
L-Threonine => L-Threonyl-tRNA(Thr). ATP + L-Threonine + tRNA(Thr) <=> AMP + Diphosphate + L-Threonyl-tRNA(Thr) (R03663, EC 6.1.1.3). Catalysed by threonyl-tRNA synthetase: CEQ48_01430.
L-Tryptophan => L-Tryptophanyl-tRNA(Trp). ATP + L-Tryptophan + tRNA(Trp) <=> AMP + Diphosphate + L-Tryptophanyl-tRNA(Trp) (R03664, EC 6.1.1.2). Catalysed by tryptophanyl-tRNA synthetase: trpS (CEQ48_05900).
L-Valine => L-Valyl-tRNA(Val). ATP + L-Valine + tRNA(Val) <=> AMP + Diphosphate + L-Valyl-tRNA(Val) (R03665, EC 6.1.1.9). Catalysed by valyl-tRNA synthetase: CEQ48_06500.
L-Aspartate => L-Aspartyl-tRNA(Asp). tRNA(Asp) + L-Aspartate + ATP <=> L-Aspartyl-tRNA(Asp) + Diphosphate + AMP (R05577, EC 6.1.1.12). Catalysed by aspartyl-tRNA synthetase: CEQ48_12935.
L-Glutamate => L-Glutamyl-tRNA(Glu). tRNA(Glu) + L-Glutamate + ATP <=> L-Glutamyl-tRNA(Glu) + Diphosphate + AMP (R05578, EC 6.1.1.17). Catalysed by glutamyl-tRNA synthetase: CEQ48_07875.
L-Serine => L-Seryl-tRNA(Sec). ATP + L-Serine + tRNA(Sec) <=> AMP + Diphosphate + L-Seryl-tRNA(Sec) (R08218, EC 6.1.1.11). Catalysed by seryl-tRNA synthetase: CEQ48_13210.

[Other genes on the map]
CEQ48_16585: tRNA-Asn [K14220]
CEQ48_16610: tRNA-Asn [K14220]
CEQ48_12690: tRNA-Cys [K14222]
CEQ48_18505: tRNA-Ile [K14227]
CEQ48_19510: tRNA-Ile [K14227]
CEQ48_18975: tRNA-Trp [K14235]
CEQ48_14320: tRNA-Tyr [K14236]
CEQ48_14325: tRNA-Tyr [K14236]
